Amino acid metabolism > degradation > branched-chain amino acid > acyl-CoA dehydrogenase oxidation
Amborella trichopoda, MapMan bin assignment (PLAZA 5.0)

Identifier: 4.2.7.8
Parent bin: Amino acid metabolism > degradation > branched-chain amino acid
Child terms with annotated genes: Amino acid metabolism > degradation > branched-chain amino acid > acyl-CoA dehydrogenase oxidation > ETF electron transfer flavoprotein heterodimer (2); Amino acid metabolism > degradation > branched-chain amino acid > acyl-CoA dehydrogenase oxidation > electron transfer flavoprotein-ubiquinone oxidoreductase (ETF-QO) (1)

Amino acid metabolism > degradation > branched-chain amino acid > acyl-CoA dehydrogenase oxidation > ETF electron transfer flavoprotein heterodimer (2):
- ATR0680G075
- ATR0706G183

Amino acid metabolism > degradation > branched-chain amino acid > acyl-CoA dehydrogenase oxidation > electron transfer flavoprotein-ubiquinone oxidoreductase (ETF-QO) (1):
ATR0743G015
